serotonin and melatonin biosynthesis

Organism: Panicum virgatum
Source: SwitchgrassCyc enzyme list, placed on PMN pathways by enzyme name (computationally predicted pathway/genome database)

Reactions in order:
1. (6R)-L-erythro-5,6,7,8-tetrahydrobiopterin + L-tryptophan + dioxygen => 5-hydroxy-L-tryptophan + 4a-hydroxy-L-erythro-5,6,7,8-tetrahydrobiopterin (EC 1.14.16.4; TRYPTOPHAN-5-MONOOXYGENASE-RXN)
   no enzyme is linked to this step in the database
2. 5-hydroxy-L-tryptophan + H+ => serotonin + CO2 (EC 4.1.1.28; RXN3DJ-170)
   enzyme: 5-hydroxy-L-tryptophan decarboxylase, encoded by Pavir.8KG363612, Pavir.6NG035183, Pavir.6NG035700, Pavir.6NG034900, Pavir.6NG035000, Pavir.6NG035600, Pavir.6NG035483, Pavir.3NG041200, Pavir.6KG035900, Pavir.6KG036000, Pavir.3KG085000, Pavir.8NG321000
3. acetyl-CoA + serotonin => H+ + coenzyme A + N-acetyl-serotonin (EC 2.3.1.87; RXN3DJ-35528)
   no enzyme is linked to this step in the database
4. S-adenosyl-L-methionine + N-acetyl-serotonin => H+ + S-adenosyl-L-homocysteine + melatonin (EC 2.1.1.4; ACETYLSEROTONIN-O-METHYLTRANSFERASE-RXN)
   enzyme: hydroxyindole O-methyltransferase, encoded by Pavir.6NG139800, Pavir.3NG100301, Pavir.6KG294900, Pavir.3KG351300, Pavir.8NG102100, Pavir.8NG355701, Pavir.2NG099900

Genes (19): Pavir.8KG363612, Pavir.6NG035183, Pavir.6NG035700, Pavir.6NG034900, Pavir.6NG035000, Pavir.6NG035600, Pavir.6NG035483, Pavir.3NG041200, Pavir.6KG035900, Pavir.6KG036000, Pavir.3KG085000, Pavir.8NG321000, Pavir.6NG139800, Pavir.3NG100301, Pavir.6KG294900, Pavir.3KG351300, Pavir.8NG102100, Pavir.8NG355701, Pavir.2NG099900

Identifier: PWY-6030
Pathway class: Hormone, Neurotransmitter, and Signaling Molecule Biosynthesis
Evidence in the reference record: computational

Summary (from the reference record of this pathway):
Background Serotonin and melatonin are both derived from the amino acid L-tryptophan. Serotonin is a monoamine neurotransmitter found in the CNS and gut. In the CNS, it is causally involved in the regulation of mood, sleep, appetite, memory and learning [PMID 16615082]. Modulation of serotonin at synapses is the modus operandi of several classes of antidepressants. Serotonin in the periphery is expressed in the enterochromaffin cells of the gastrointestinal tract and regulates gut motility. Released from the enterochromaffin cells, it is taken up by platelets and plays a role in primary homeostasis and cell mediated immune responses [PMID 19630576]. Circulating serotonin derived from peripheral tissues is primarily metabolized in the liver to 5-hydroxyindole acetate, which is excreted in the urine, see serotonin degradation. Melatonin is a hormone regulating a number of different physiological functions including sleep induction, circadian rhythm, oxidative stress and immune response [PMID 9674691]. It is synthesized nocturnally in the pineal gland [PMID 20478436]. About this Pathway The biosynthesis of serotonin and melatonin utilize some common reactions starting from L-tryptophan. Tryptophan hydroxylase catalyzes the rate-limiting step of serotonin biosynthesis, the oxidation of L-tryptophan to 5-hydroxy-L-tryptophan [PMID 12379098]. The reaction, which occurs in the presence of molecular oxygen, requires tetrahydrobiopterin as a cofactor. Aromatic L-amino-acid decarboxylase is a pyridoxal 5-phosphate (PLP)-dependent enzyme that catalyzes the decarboxylation of 5-hydroxy-L-tryptophan to the indoleamine serotonin [PMID 1540578]. Serotonin N-acetyltransferase catalyzes the N-acetylation of serotonin to N-acetylserotonin, the rate-limiting step in melatonin synthesis. It is this enzyme which controls the circadian rhythm of melatonin production by the pineal gland. In all vertebrates, enzyme activity is highest at night time and activity decreases very rapidly upon exposure to light [PMID 9238858]. Rhythms in the mammalian pineal gland are set by afferent information derived from the endogenous clock in the hypothalamic suprachiasmatic nucleus (SCN). Acetylserotonin O-methyltransferase is the last enzyme of the melatonin biosynthesis pathway, catalyzing the transfer of a methyl group from S-adenosyl-L-methionine onto N-acetyl-serotonin, to produce melatonin. Melatonin levels are under strong genetic influence and have heterogeneous expression among individuals [PMID 21517957]. Abnormal melatonin synthesis has been reported as a risk factor for a variety of medical conditions, such as diabetes and psychiatric disorders [PMID 18516223].
